One subsystem of EMBL GEMs Carboxydothermus pertinax Ug1, a genome-scale metabolic model of Carboxydothermus pertinax Ug1: 6 reactions and 8 genes.
The model file names no subsystems; reactions are grouped by the subsystem or pathway that their identifiers have in BiGG, VMH, KEGG or MetaCyc, so a group may be only a fragment of its pathway.

- L-Alanine <-> D-Alanine in the cytosol. Alanine racemase (EC 5.1.1.1), encoded by WP_075858340.1.
- 2-Oxoglutarate + L-Alanine <-> L-Glutamate + Pyruvate in the cytosol. L-alanine transaminase (EC 2.6.1.2), encoded by WP_075859324.1 or WP_075859570.1 or WP_075860121.1.
- 2-Oxoglutarate + L-Aspartate <-> L-Glutamate + Oxaloacetate in the cytosol. Aspartate transaminase (EC 2.6.1.1), encoded by WP_075860120.1 or WP_075860121.1.
- L-Alanine + Oxaloacetate <-> L-Aspartate + Pyruvate in the cytosol. E L-alanine-alpha-keto acid aminotransferase (EC 2.6.1.12), encoded by WP_075858557.1.
- L-Aspartate + ATP + L-Glutamine + H2O -> AMP + L-Asparagine + L-Glutamate + H+ + Diphosphate in the cytosol. Asparagine synthase (glutamine-hydrolysing) (EC 6.3.5.4), encoded by WP_075859337.1.
- L-Aspartate + H2O + O2 -> Hydrogen peroxide + Ammonium + Oxaloacetate in the cytosol. L-aspartate oxidase (EC 1.4.3.2), encoded by WP_075859640.1.

Genes: WP_075858340.1, WP_075859324.1, WP_075859570.1, WP_075860121.1, WP_075859337.1, WP_075859640.1, WP_075860120.1, WP_075858557.1

Subsystem: Alanine and Aspartate Metabolism